L-proline degradation into L-glutamate in Gordonia insulae

Class: Amino-acid degradation. Proteins placed by automatic annotation (unreviewed entries).

Sub-pathway: L-glutamate from L-proline
Step 1 of 2: proline dehydrogenase (EC 1.5.5.2). Genes: putB (D7316_01910, A0A3G8JJV0)
  L-proline + a quinone = (S)-1-pyrroline-5-carboxylate + a quinol + H(+) [RHEA:23784]
Step 2 of 2: L-glutamate gamma-semialdehyde dehydrogenase (EC 1.2.1.88). Genes: rocA1 (D7316_01909, A0A3G8JJY9)
  L-glutamate 5-semialdehyde + NAD(+) + H2O = L-glutamate + NADH + 2 H(+) [RHEA:30235]
